# Cushing syndrome - Hylobates moloch (silvery gibbon)
KEGG pathway hmh04934
Organism: Hylobates moloch (silvery gibbon) (Eukaryotes > Animals > Mammals > Primates)
Projected from a reference pathway through KEGG orthologs, so not all of it need apply to this organism.
Class: Human Diseases > Endocrine and metabolic disease

Cushing syndrome (CS) is a rare disorder resulting from prolonged exposure to excess glucocorticoids via exogenous and endogenous sources. The typical clinical features of CS are related to hypercortisolism and include accumulation of central fat, moon facies, neuromuscular weakness, osteoporosis or bone fractures, metabolic complications, and mood changes. Traditionally, endogenous CS is classified as adrenocorticotropic hormone (ACTH)-dependent (about 80%) or ACTH- independent (about 20%). Among ACTH-dependent forms, pituitary corticotroph adenoma (Cushing's disease) is most common. Most pituitary tumors are sporadic, resulting from monoclonal expansion of a single mutated cell. Recently recurrent activating somatic driver mutations in the ubiquitin-specific protease 8 gene (USP8) were identified in almost half of corticotroph adenoma. Germline mutations in MEN1 (encoding menin), AIP (encoding aryl-hydrocarbon receptor-interacting protein), PRKAR1A (encoding cAMP-dependent protein kinase type I alpha regulatory subunit) and CDKN1B (encoding cyclin-dependent kinase inhibitor 1B; also known as p27 Kip1) have been identified in familial forms of pituitary adenomas. However, the frequency of familial pituitary adenomas is less than 5% in patients with pituitary adenomas. Among ACTH-independent CS, adrenal adenoma is most common. Rare adrenal causes of CS include primary bilateral macronodular adrenal hyperplasia (BMAH) or primary pigmented nodular adrenocortical disease (PPNAD).

Interactions and regulation (reference wiring, genes placed by orthology)
* Key: -> activation, -| inhibition, => induced expression, =| repressed expression, --- binding, -+- dissociation, ..> indirect effect, -/- lost interaction, ... state change.
* CRH -> CRHR1/CRHR2
* CRHR1/CRHR2 -> 116812065 [GNAS] group (116812065 [GNAS], 116463273 [GNAS], 116463274 [GNAS], 116463360 [GNAS], 116463361 [GNAS])
* 116812065 [GNAS] group -> ADCY1 group (ADCY1, ADCY2, ADCY3, ADCY4, ADCY5, ADCY6, ADCY7, ADCY8, ADCY9)
* ADCY1 group -> 3',5'-Cyclic AMP
* 3',5'-Cyclic AMP -> PRKACG/PRKACB/PRKACA
* PRKACG/PRKACB/PRKACA -> CACNA1C group (CACNA1C, CACNA1D, CACNA1F, CACNA1S)
* PRKACG/PRKACB/PRKACA -> RAP1A/RAP1B; CREB1 group (CREB1, ATF2, ATF4, CREB3L1, CREB3L4, CREB3L2, CREB3L3, CREB3, CREB5, 116810327 [ATF4], 116460313 [ATF6B]) (phosphorylation)
* RAP1A/RAP1B -> BRAF
* BRAF -> MAP2K1/MAP2K2/116814342 [MAP2K2] (phosphorylation)
* MAP2K1/MAP2K2/116814342 [MAP2K2] -> MAPK1/MAPK3 (phosphorylation)
* MAPK1/MAPK3 -> NR4A1 (phosphorylation)
* NR4A1 => POMC
* CREB1 group => POMC
* the complex of MEN1 + ASH2L group (ASH2L, RBBP5, WDR5, WDR5B, KMT2A, KMT2D) => CDKN2C; CDKN2B; 116458431 [CDKN2A]; CDKN1B
* 116458431 [CDKN2A] -| the complex of CCND1 + CDK4/CDK6
* the complex of CCND1 + CDK4/CDK6 phosphorylates RB1
* RB1 -/- E2F1/E2F2/E2F3
* CDKN2B -| the complex of CCND1 + CDK4/CDK6
* CDKN2C -| the complex of CCND1 + CDK4/CDK6
* CDKN1B -| the complex of CDK2 + CCNE1/CCNE2
* the complex of CDK2 + CCNE1/CCNE2 phosphorylates RB1
* RASD1 -/- GNAI3 group (GNAI3, GNAI1, 116464223 [GNAI], 116464225 [GNAI])
* GNAI3 group -| ADCY1 group
* Calcium cation -> CAMK2G group (CAMK2G, CAMK2A, CAMK2B, CAMK2D)
* CAMK2G group -> RAP1A/RAP1B
* 2,3,7,8-Tetrachlorodibenzodioxin --- the complex of AHR + AIPL1/AIP
* the complex of AHR + ARNT => CDKN1B
* CDKN1A -| the complex of CDK2 + CCNE1/CCNE2
* USP8 -> EGFR
* EGFR -> MAPK1/MAPK3 (indirect effect)
* POMC -> the complex of MRAP + MC2R
* AGT -> AGTR1
* AGTR1 -> GNAQ/GNA11
* GNAQ/GNA11 -> PLCB3 group (PLCB3, PLCB4, PLCB1, PLCB2)
* PLCB3 group -> D-myo-Inositol 1,4,5-trisphosphate
* D-myo-Inositol 1,4,5-trisphosphate -> ITPR1/ITPR2/ITPR3
* MC2R -> 116812065 [GNAS] group
* PRKACG/PRKACB/PRKACA -| KCNK2
* PRKACG/PRKACB/PRKACA -> 116465006 [NR5A1]/116465007 [NR5A1]; NR4A1; SP1; PBX1; CREB1 group
* 116465006 [NR5A1]/116465007 [NR5A1] => 116465197 [CYP11B1]/116465198 [CYP11B1]; 116484149 [CYP17A]; STAR; NCEH1
* CREB1 group => STAR; 116465197 [CYP11B1]/116465198 [CYP11B1]; 116484149 [CYP17A]; NCEH1
* PBX1 => 116465197 [CYP11B1]/116465198 [CYP11B1]; 116484149 [CYP17A]; STAR; NCEH1
* SP1 => 116465197 [CYP11B1]/116465198 [CYP11B1]; 116484149 [CYP17A]; STAR; NCEH1
* NR4A1 => 116465197 [CYP11B1]/116465198 [CYP11B1]; 116484149 [CYP17A]; STAR; NCEH1
* Calcium cation -| KCNK2
* WNT2B group (WNT2B, WNT2, WNT3A, WNT3, WNT4, WNT5B, WNT5A, WNT6, WNT7B, WNT7A, WNT8B, WNT8A, WNT9A, WNT9B, WNT10A, WNT10B, WNT11, WNT16, WNT1) -> FZD7 group (FZD7, FZD1, FZD2, FZD3, FZD4, FZD8, FZD5, FZD6, FZD10, FZD9)
* FZD7 group -> DVL3/DVL2/DVL1
* DVL3/DVL2/DVL1 -| GSK3B
* GSK3B -| the complex of APC2/APC + AXIN1/116463760 [AXIN2]/116463765 [AXIN2] + CTNNB1 (phosphorylation)
* the complex of APC2/APC + AXIN1/116463760 [AXIN2]/116463765 [AXIN2] + CTNNB1 -> TCF7 group (TCF7, TCF7L1, TCF7L2, LEF1)

Genes
* CRH (116813235): corticoliberin [K05256]
* CRHR1 (116475000): corticotropin-releasing factor receptor 1 isoform X1 [K04578]
* CRHR2 (116812597): corticotropin-releasing factor receptor 2 isoform X2 [K04579]
* 116812065: guanine nucleotide-binding protein G(s) subunit alpha [K04632]
* 116463273: guanine nucleotide-binding protein G(s) subunit alpha isoforms XLas isoform X1 [K04632]
* 116463274: neuroendocrine secretory protein 55 [K04632]
* 116463360: guanine nucleotide-binding protein G(s) subunit alpha isoforms XLas isoform X1 [K04632]
* 116463361: neuroendocrine secretory protein 55 [K04632]
* ADCY1 (116812469): adenylate cyclase type 1 [K08041; EC 4.6.1.1]
* ADCY2 (116457100): LOW QUALITY PROTEIN: adenylate cyclase type 2 [K08042; EC 4.6.1.1]
* ADCY3 (116480405): adenylate cyclase type 3 isoform X1 [K08043; EC 4.6.1.1]
* ADCY4 (116484980): adenylate cyclase type 4 isoform X1 [K08044; EC 4.6.1.1]
* ADCY5 (116466852): adenylate cyclase type 5 [K08045; EC 4.6.1.1]
* ADCY6 (116461805): adenylate cyclase type 6 [K08046; EC 4.6.1.1]
* ADCY7 (116471246): adenylate cyclase type 7 isoform X1 [K08047; EC 4.6.1.1]
* ADCY8 (116813595): adenylate cyclase type 8 isoform X1 [K08048; EC 4.6.1.1]
* ADCY9 (116462297): adenylate cyclase type 9 isoform X2 [K08049; EC 4.6.1.1]
* PRKACG (116458418): LOW QUALITY PROTEIN: cAMP-dependent protein kinase catalytic subunit gamma [K04345; EC 2.7.11.11]
* PRKACB (116469844): cAMP-dependent protein kinase catalytic subunit beta isoform X1 [K04345; EC 2.7.11.11]
* PRKACA (116478588): cAMP-dependent protein kinase catalytic subunit alpha isoform X1 [K04345; EC 2.7.11.11]
* CREB1 (116810385): cyclic AMP-responsive element-binding protein 1 isoform X3 [K05870]
* ATF2 (116810639): cyclic AMP-dependent transcription factor ATF-2 [K04450]
* ATF4 (116458613): cyclic AMP-dependent transcription factor ATF-4 [K04374]
* 116810327: cyclic AMP-dependent transcription factor ATF-4 [K04374]
* CREB3L1 (116476303): cyclic AMP-responsive element-binding protein 3-like protein 1 [K09048]
* CREB3L4 (116469376): cyclic AMP-responsive element-binding protein 3-like protein 4 isoform X1 [K09048]
* CREB3L2 (116814406): cyclic AMP-responsive element-binding protein 3-like protein 2 [K09048]
* CREB3L3 (116483538): cyclic AMP-responsive element-binding protein 3-like protein 3 isoform X1 [K09048]
* CREB3 (116475074): cyclic AMP-responsive element-binding protein 3 [K09048]
* CREB5 (116812715): cyclic AMP-responsive element-binding protein 5 isoform X5 [K09047]
* 116460313: cyclic AMP-dependent transcription factor ATF-6 beta [K09049]
* MEN1 (116468969): menin [K14970]
* ASH2L (116462018): set1/Ash2 histone methyltransferase complex subunit ASH2 isoform X1 [K14964]
* RBBP5 (116457535): retinoblastoma-binding protein 5 [K14961]
* WDR5 (116475837): WD repeat-containing protein 5 [K14963]
* WDR5B (116466866): WD repeat-containing protein 5B [K14963]
* KMT2A (116477013): histone-lysine N-methyltransferase 2A isoform X1 [K09186; EC 2.1.1.354]
* KMT2D (116461666): histone-lysine N-methyltransferase 2D isoform X8 [K09187; EC 2.1.1.354]
* CDKN2C (116473141): cyclin-dependent kinase 4 inhibitor C [K06622]
* CDKN2B (116458432): cyclin-dependent kinase 4 inhibitor B [K04685]
* 116458431: cyclin-dependent kinase inhibitor 2A [K06621]
* CDK4 (116480850): cyclin-dependent kinase 4 [K02089; EC 2.7.11.22]
* CDK6 (116814109): cyclin-dependent kinase 6 isoform X1 [K02091; EC 2.7.11.22]
* CCND1 (116469117): G1/S-specific cyclin-D1 [K04503]
* RB1 (116467261): retinoblastoma-associated protein isoform X1 [K06618]
* E2F1 (116461337): transcription factor E2F1 [K17454]
* E2F2 (116813063): transcription factor E2F2 isoform X1 [K09389]
* E2F3 (116459750): transcription factor E2F3 isoform X2 [K06620]
* RASD1 (116483042): dexamethasone-induced Ras-related protein 1 isoform X1 [K07843]
* GNAI3 (116469652): guanine nucleotide-binding protein G(i) subunit alpha-3 [K04630]
* 116464223: guanine nucleotide-binding protein G(i) subunit alpha-2 isoform X1 [K04630]
* 116464225: guanine nucleotide-binding protein G(i) subunit alpha-2 [K04630]
* GNAI1 (116814165): guanine nucleotide-binding protein G(i) subunit alpha-1 [K04630]
* AHR (116813383): aryl hydrocarbon receptor [K09093]
* AIPL1 (116458833): aryl-hydrocarbon-interacting protein-like 1 isoform X3 [K17767]
* AIP (116469085): AH receptor-interacting protein isoform X1 [K17767]
* ARNT (116469474): aryl hydrocarbon receptor nuclear translocator isoform X1 [K09097]
* CDKN1B (116472702): cyclin-dependent kinase inhibitor 1B [K06624]
* CDK2 (116480938): cyclin-dependent kinase 2 isoform X1 [K02206; EC 2.7.11.22]
* CCNE1 (116478827): G1/S-specific cyclin-E1 isoform X1 [K06626]
* CCNE2 (116813431): G1/S-specific cyclin-E2 isoform X1 [K06626]
* CDKN1A (116460475): cyclin-dependent kinase inhibitor 1 isoform X1 [K06625]
* CACNA1C (116472525): voltage-dependent L-type calcium channel subunit alpha-1C isoform X1 [K04850]
* CACNA1D (116473372): voltage-dependent L-type calcium channel subunit alpha-1D isoform X9 [K04851]
* CACNA1F (116811686): voltage-dependent L-type calcium channel subunit alpha-1F isoform X1 [K04853]
* CACNA1S (116457338): voltage-dependent L-type calcium channel subunit alpha-1S [K04857]
* CAMK2G (116459675): calcium/calmodulin-dependent protein kinase type II subunit gamma isoform X1 [K04515; EC 2.7.11.17]
* CAMK2A (116471714): calcium/calmodulin-dependent protein kinase type II subunit alpha isoform X1 [K04515; EC 2.7.11.17]
* CAMK2B (116812488): calcium/calmodulin-dependent protein kinase type II subunit beta isoform X1 [K04515; EC 2.7.11.17]
* CAMK2D (116463099): calcium/calmodulin-dependent protein kinase type II subunit delta isoform X2 [K04515; EC 2.7.11.17]
* RAP1A (116469612): ras-related protein Rap-1A [K04353]
* RAP1B (116478979): ras-related protein Rap-1b [K07836]
* BRAF (116814428): serine/threonine-protein kinase B-raf isoform X1 [K04365; EC 2.7.11.1]
* MAP2K1 (116482295): dual specificity mitogen-activated protein kinase kinase 1 [K04368; EC 2.7.12.2]
* 116814342: dual specificity mitogen-activated protein kinase kinase 2-like [K04369; EC 2.7.12.2]
* MAP2K2 (116483548): dual specificity mitogen-activated protein kinase kinase 2 [K04369; EC 2.7.12.2]
* MAPK1 (116459126): mitogen-activated protein kinase 1 [K04371; EC 2.7.11.24]
* MAPK3 (116470222): mitogen-activated protein kinase 3 [K04371; EC 2.7.11.24]
* NR4A1 (116461658): nuclear receptor subfamily 4 group A member 1 isoform X1 [K04465]
* EGFR (116812436): epidermal growth factor receptor [K04361; EC 2.7.10.1]
* USP8 (116481435): ubiquitin carboxyl-terminal hydrolase 8 isoform X1 [K11839; EC 3.4.19.12]
* POMC (116480413): pro-opiomelanocortin [K05228]
* MC2R (116468126): adrenocorticotropic hormone receptor [K04200]
* MRAP (116481794): melanocortin-2 receptor accessory protein isoform X1 [K22398]
* PDE8B (116471082): high affinity cAMP-specific and IBMX-insensitive 3',5'-cyclic phosphodiesterase 8B isoform X7 [K18437; EC 3.1.4.53]
* PDE8A (116481464): high affinity cAMP-specific and IBMX-insensitive 3',5'-cyclic phosphodiesterase 8A isoform X1 [K18437; EC 3.1.4.53]
* PDE11A (116810611): dual 3',5'-cyclic-AMP and -GMP phosphodiesterase 11A [K13298; EC 3.1.4.17, 3.1.4.35]
* 116465006: steroidogenic factor 1 [K08560]
* 116465007: steroidogenic factor 1 [K08560]
* SP1 (116481003): transcription factor Sp1 isoform X1 [K04684]
* PBX1 (116473306): pre-B-cell leukemia transcription factor 1 isoform X1 [K09355]
* 116465197: cytochrome P450 11B1, mitochondrial [K00497; EC 1.14.15.4]
* 116465198: cytochrome P450 11B2, mitochondrial [K00497; EC 1.14.15.4]
* 116484149: steroid 17-alpha-hydroxylase/17,20 lyase [K00512; EC 1.14.14.19, 1.14.14.32]
* STAR (116462019): steroidogenic acute regulatory protein, mitochondrial [K16931]
* NCEH1 (116481249): neutral cholesterol ester hydrolase 1 [K14349; EC 3.1.1.-]
* ARMC5 (116471197): armadillo repeat-containing protein 5 isoform X1 [K22499]
* AGT (116457859): angiotensinogen [K09821]
* AGTR1 (116480239): type-1 angiotensin II receptor [K04166]
* GNAQ (116475178): guanine nucleotide-binding protein G(q) subunit alpha [K04634]
* GNA11 (116483096): guanine nucleotide-binding protein subunit alpha-11 [K04635]
* PLCB3 (116468938): 1-phosphatidylinositol 4,5-bisphosphate phosphodiesterase beta-3 [K05858; EC 3.1.4.11]
* PLCB4 (116461202): 1-phosphatidylinositol 4,5-bisphosphate phosphodiesterase beta-4 isoform X1 [K05858; EC 3.1.4.11]
* PLCB1 (116461370): 1-phosphatidylinositol 4,5-bisphosphate phosphodiesterase beta-1 isoform X2 [K05858; EC 3.1.4.11]
* PLCB2 (116481969): 1-phosphatidylinositol 4,5-bisphosphate phosphodiesterase beta-2 isoform X6 [K05858; EC 3.1.4.11]
* ITPR1 (116466681): inositol 1,4,5-trisphosphate receptor type 1 isoform X1 [K04958]
* ITPR2 (116472793): inositol 1,4,5-trisphosphate receptor type 2 [K04959]
* ITPR3 (116459671): inositol 1,4,5-trisphosphate receptor type 3 isoform X1 [K04960]
* KCNK2 (116457712): potassium channel subfamily K member 2 [K04913]
* CACNA1G (116474359): voltage-dependent T-type calcium channel subunit alpha-1G isoform X5 [K04854]
* CACNA1H (116462356): voltage-dependent T-type calcium channel subunit alpha-1H isoform X1 [K04855]
* CACNA1I (116458615): voltage-dependent T-type calcium channel subunit alpha-1I isoform X1 [K04856]
* ORAI1 (116477786): calcium release-activated calcium channel protein 1 [K16056]
* KCNA4 (116476402): potassium voltage-gated channel subfamily A member 4 [K04877]
* KCNK3 (116480448): potassium channel subfamily K member 3 [K04914]
* LDLR (116478469): low-density lipoprotein receptor [K12473]
* SCARB1 (116477710): scavenger receptor class B member 1 isoform X4 [K13885]
* 116481899: cholesterol side-chain cleavage enzyme, mitochondrial [K00498; EC 1.14.15.6]
* 116469522: 3 beta-hydroxysteroid dehydrogenase/Delta 5-->4-isomerase type 1 [K00070; EC 1.1.1.145, 5.3.3.1]
* HSD3B2 (116469530): 3 beta-hydroxysteroid dehydrogenase/Delta 5-->4-isomerase type 2 isoform X1 [K00070; EC 1.1.1.145, 5.3.3.1]
* 116460301: steroid 21-hydroxylase [K00513; EC 1.14.14.16]
* FH (116457929): fumarate hydratase, mitochondrial [K01679; EC 4.2.1.2]
* WNT1 (116462014): proto-oncogene Wnt-1 [K03209]
* WNT2B (116469600): protein Wnt-2b [K00182]
* WNT2 (116814280): protein Wnt-2 [K00182]
* WNT3A (116458095): protein Wnt-3a [K00312]
* WNT3 (116474164): proto-oncogene Wnt-3 [K00312]
* WNT4 (116813045): protein Wnt-4 [K00408]
* WNT5B (116472519): protein Wnt-5b [K00444]
* WNT5A (116473363): protein Wnt-5a [K00444]
* WNT6 (116810282): protein Wnt-6 isoform X1 [K00445]
* WNT7B (116458970): protein Wnt-7b [K00572]
* WNT7A (116466764): protein Wnt-7a [K00572]
* WNT8B (116485066): protein Wnt-8b [K00714]
* WNT8A (116470472): protein Wnt-8a isoform X1 [K00714]
* WNT9A (116458096): protein Wnt-9a [K01064]
* WNT9B (116474162): protein Wnt-9b [K01064]
* WNT10A (116810281): protein Wnt-10a [K01357]
* WNT10B (116462013): protein Wnt-10b [K01357]
* WNT11 (116477384): protein Wnt-11 [K01384]
* WNT16 (116814291): protein Wnt-16 isoform X1 [K01558]
* FZD7 (116810440): frizzled-7 [K02432]
* FZD1 (116814122): frizzled-1 [K02432]
* FZD2 (116474949): frizzled-2 [K02235]
* FZD3 (116461764): frizzled-3 [K02329]
* FZD4 (116476785): frizzled-4 [K02354]
* FZD8 (116480936): frizzled-8 [K02375]
* FZD5 (116810383): frizzled-5 [K02375]
* FZD6 (116813496): frizzled-6 isoform X1 [K02376]
* FZD10 (116479382): frizzled-10 [K02842]
* FZD9 (116811758): frizzled-9 [K02842]
* DVL3 (116479887): segment polarity protein dishevelled homolog DVL-3 [K02353]
* DVL2 (116459316): segment polarity protein dishevelled homolog DVL-2 isoform X1 [K02353]
* DVL1 (116812776): segment polarity protein dishevelled homolog DVL-1 isoform X1 [K02353]
* GSK3B (116466895): glycogen synthase kinase-3 beta isoform X1 [K03083; EC 2.7.11.26]
* AXIN1 (116462417): axin-1 isoform X1 [K02157]
* 116463760: axin 2 [K04385]
* 116463765: axin 2 [K04385]
* CTNNB1 (116473623): catenin beta-1 isoform X1 [K02105]
* APC2 (116483925): adenomatous polyposis coli protein 2 isoform X1 [K02085]
* APC (116470936): adenomatous polyposis coli protein isoform X1 [K02085]
* TCF7 (116471505): LOW QUALITY PROTEIN: transcription factor 7 [K02620]
* TCF7L1 (116483590): transcription factor 7-like 1 isoform X2 [K04490]
* TCF7L2 (116483446): transcription factor 7-like 2 isoform X12 [K04491]
* LEF1 (116479176): lymphoid enhancer-binding factor 1 isoform X1 [K04492]

Compounds on the reference map, across all species
AMP; Calcium cation; Cholesterol; Potassium cation; Progesterone; 3',5'-Cyclic AMP; Cortisol; 17alpha-Hydroxyprogesterone; D-myo-Inositol 1,4,5-trisphosphate; Pregnenolone; 17alpha-Hydroxypregnenolone; 11-Deoxycortisol; 2,3,7,8-Tetrachlorodibenzodioxin

Related pathways
* Citrate cycle (TCA cycle); Steroid hormone biosynthesis; Calcium signaling pathway; cAMP signaling pathway; Cell cycle; Wnt signaling pathway; Cortisol synthesis and secretion; Aldosterone-regulated sodium reabsorption
